One subsystem of EMBL GEMs Intrasporangium oryzae NRRL B 24470, a genome-scale metabolic model of Intrasporangium oryzae NRRL B 24470: 5 reactions and 5 genes.
The model file names no subsystems; reactions are grouped by the subsystem or pathway that their identifiers have in BiGG, VMH, KEGG or MetaCyc, so a group may be only a fragment of its pathway.

1. Acetyl CoA C acyltransferase  decanoyl CoA, EC 2.3.1.16
   Acetyl-CoA + Decanoyl CoA ⇌ 3-Oxododecanoyl-CoA + CoA  (cytosol)
   Genes: WP_034810050.1

2. Acetyl CoA C acyltransferase  dodecanoyl CoA
   Acetyl-CoA + Dodecanoyl CoA n C120CoA ⇌ 3-Oxotetradecanoyl-CoA + CoA  (cytosol)
   Genes: WP_034810050.1

3. Acyl CoA dehydrogenase  2 methylbutnoyl CoA, EC 1.3.99.2
   O2 + 2 2-Methylbutanoyl-CoA → 2 H2O + 2 Trans-2-Methylbut-2-enoyl-CoA  (cytosol)
   Genes: WP_034808934.1 or WP_034809098.1

4. Acyl CoA dehydrogenase  decanoyl CoA, EC 1.1.1, 1.3.99.3
   NAD+ + Decanoyl CoA ⇌ Trans-Dec-2-enoyl-CoA + H+ + NADH  (cytosol)
   Genes: WP_034802232.1 or WP_034806721.1

5. Acyl CoA dehydrogenase  dodecanoyl CoA
   NAD+ + Dodecanoyl CoA n C120CoA ⇌ H+ + NADH + Trans Dodec 2 enoyl CoA  (cytosol)
   Genes: WP_034802232.1 or WP_034806721.1

Genes: WP_034810050.1, WP_034808934.1, WP_034809098.1, WP_034802232.1, WP_034806721.1

Subsystem: Lipids